Fatty acid biosynthesis in Zygosaccharomyces rouxii
Subsystem of ecModel_batch (Yeast-Species-GEMs, ec_Zygosaccharomyces_rouxii_GEM), a genome-scale metabolic model of Zygosaccharomyces rouxii. It holds 55 reactions and 7 genes.

reaction | equation | compartment | EC | gene rule | PMID
r_0108: acetyl-Coa carboxylase | acetyl-CoA + ATP + bicarbonate => ADP + H+ + malonyl-CoA + phosphate | mitochondrion | 6.3.4.14, 6.4.1.2 | C5DVR9_ZYGRC | -
r_0109: acetyl-CoA carboxylase, reaction | acetyl-CoA + ATP + bicarbonate => ADP + H+ + malonyl-CoA + phosphate | cytoplasm | 6.3.4.14 | C5DXL1_ZYGRC and C5DVR9_ZYGRC | -
r_2140No1: fatty-acyl-CoA synthase (n-C16:0CoA) (No1) | acetyl-CoA + 21 H+ + 7 malonyl-CoA + 14 NADPH + 1.9444e-05 prot_C5DS17 + 1.9444e-05 prot_C5E4P6 => 7 CO2 + 7 CoA + 7 H2O + 14 NADP(+) + palmitoyl-CoA | cytoplasm | - | C5DS17_ZYGRC and C5E4P6_ZYGRC | -
r_2141No1: fatty-acyl-CoA synthase (n-C18:0CoA) (No1) | acetyl-CoA + 24 H+ + 8 malonyl-CoA + 16 NADPH + 2.2222e-05 prot_C5DS17 + 2.2222e-05 prot_C5E4P6 => 8 CO2 + 8 CoA + 8 H2O + 16 NADP(+) + stearoyl-CoA | cytoplasm | - | C5DS17_ZYGRC and C5E4P6_ZYGRC | -
r_2145: 3-oxoacyl-ACP reductase (3-hydroxybutanoyl-ACP) | H+ + NADPH + acetoacetyl-ACP => NADP(+) + 3-hydroxybutanoyl-ACP | mitochondrion | 1.1.1.100 | C5E4J9_ZYGRC | -
r_2146: 3-oxoacyl-ACP reductase (3-hydroxyhexanoyl-ACP) | H+ + NADPH + 3-oxo-hexanoyl-ACP => NADP(+) + 3-hydroxyhexanoyl-ACP | mitochondrion | 1.1.1.100 | C5E4J9_ZYGRC | -
r_2147: 3-oxoacyl-ACP reductase (3-hydroxyoctanoyl-ACP) | H+ + NADPH + 3-oxo-octanoyl-ACP => NADP(+) + 3-hydroxyoctanoyl-ACP | mitochondrion | 1.1.1.100 | C5E4J9_ZYGRC | -
r_0399: fatty-acid--CoA ligase (decanoate) | ATP + CoA + decanoate => AMP + decanoyl-CoA + diphosphate | peroxisome | 6.2.1.3 | C5DWJ0_ZYGRC | -
r_0399_REV: fatty-acid--CoA ligase (decanoate) (reversible) | AMP + decanoyl-CoA + diphosphate => ATP + CoA + decanoate | peroxisome | 6.2.1.3 | C5DWJ0_ZYGRC | -
r_0400: fatty-acid--CoA ligase (dodecanoate) | ATP + CoA + laurate => AMP + diphosphate + lauroyl-CoA | peroxisome | 6.2.1.3 | C5DWJ0_ZYGRC | -
r_0400_REV: fatty-acid--CoA ligase (dodecanoate) (reversible) | AMP + diphosphate + lauroyl-CoA => ATP + CoA + laurate | peroxisome | 6.2.1.3 | C5DWJ0_ZYGRC | -
r_0402: fatty-acid--CoA ligase (hexadecanoate) | ATP + CoA + palmitate => AMP + diphosphate + palmitoyl-CoA | peroxisome | 6.2.1.3 | C5DWJ0_ZYGRC | -
r_0402_REV: fatty-acid--CoA ligase (hexadecanoate) (reversible) | AMP + diphosphate + palmitoyl-CoA => ATP + CoA + palmitate | peroxisome | 6.2.1.3 | C5DWJ0_ZYGRC | -
r_0410: fatty-acid--CoA ligase (octanoate) | ATP + CoA + octanoate => AMP + diphosphate + octanoyl-CoA | peroxisome | 6.2.1.3 | C5DWJ0_ZYGRC | -
r_0410_REV: fatty-acid--CoA ligase (octanoate) (reversible) | AMP + diphosphate + octanoyl-CoA => ATP + CoA + octanoate | peroxisome | 6.2.1.3 | C5DWJ0_ZYGRC | -
r_0412: fatty-acid--CoA ligase (tetradecanoate) | ATP + CoA + myristate => AMP + diphosphate + myristoyl-CoA | peroxisome | 6.2.1.3 | C5DWJ0_ZYGRC | -
r_0412_REV: fatty-acid--CoA ligase (tetradecanoate) (reversible) | AMP + diphosphate + myristoyl-CoA => ATP + CoA + myristate | peroxisome | 6.2.1.3 | C5DWJ0_ZYGRC | -
r_2194: fatty-acid--CoA ligase (dodecanoate), ER membrane | CoA + ATP + laurate => lauroyl-CoA + AMP + diphosphate | endoplasmic reticulum membrane | 6.2.1.3 | C5DYF9_ZYGRC | -
r_2194_REV: fatty-acid--CoA ligase (dodecanoate), ER membrane (reversible) | lauroyl-CoA + AMP + diphosphate => CoA + ATP + laurate | endoplasmic reticulum membrane | 6.2.1.3 | C5DYF9_ZYGRC | -
r_2195: fatty-acid--CoA ligase (tetradecanoate), ER membrane | CoA + ATP + myristate => myristoyl-CoA + AMP + diphosphate | endoplasmic reticulum membrane | 6.2.1.3 | C5DYF9_ZYGRC | -
r_2195_REV: fatty-acid--CoA ligase (tetradecanoate), ER membrane (reversible) | myristoyl-CoA + AMP + diphosphate => CoA + ATP + myristate | endoplasmic reticulum membrane | 6.2.1.3 | C5DYF9_ZYGRC | -
r_2196: fatty-acid--CoA ligase (hexadecanoate), ER membrane | CoA + ATP + palmitate => palmitoyl-CoA + AMP + diphosphate | endoplasmic reticulum membrane | 6.2.1.3 | C5DYF9_ZYGRC | -
r_2196_REV: fatty-acid--CoA ligase (hexadecanoate), ER membrane (reversible) | palmitoyl-CoA + AMP + diphosphate => CoA + ATP + palmitate | endoplasmic reticulum membrane | 6.2.1.3 | C5DYF9_ZYGRC | -
r_2197: fatty-acid--CoA ligase (hexadecenoate), ER membrane | CoA + ATP + palmitoleate => palmitoleoyl-CoA(4-) + AMP + diphosphate | endoplasmic reticulum membrane | 6.2.1.3 | C5DYF9_ZYGRC | -
r_2197_REV: fatty-acid--CoA ligase (hexadecenoate), ER membrane (reversible) | palmitoleoyl-CoA(4-) + AMP + diphosphate => CoA + ATP + palmitoleate | endoplasmic reticulum membrane | 6.2.1.3 | C5DYF9_ZYGRC | -
r_2198: fatty-acid--CoA ligase (octadecanoate), ER membrane | CoA + ATP + stearate => stearoyl-CoA + AMP + diphosphate | endoplasmic reticulum membrane | 6.2.1.3 | C5DYF9_ZYGRC | -
r_2198_REV: fatty-acid--CoA ligase (octadecanoate), ER membrane (reversible) | stearoyl-CoA + AMP + diphosphate => CoA + ATP + stearate | endoplasmic reticulum membrane | 6.2.1.3 | C5DYF9_ZYGRC | -
r_2199: fatty-acid--CoA ligase (octadecenoate), ER membrane | CoA + ATP + oleate => oleoyl-CoA + AMP + diphosphate | endoplasmic reticulum membrane | 6.2.1.3 | C5DYF9_ZYGRC | -
r_2199_REV: fatty-acid--CoA ligase (octadecenoate), ER membrane (reversible) | oleoyl-CoA + AMP + diphosphate => CoA + ATP + oleate | endoplasmic reticulum membrane | 6.2.1.3 | C5DYF9_ZYGRC | -
r_2200: fatty-acid--CoA ligase (dodecanoate), lipid particle | CoA + ATP + laurate => diphosphate + AMP + lauroyl-CoA | lipid particle | 6.2.1.3 | C5DYF9_ZYGRC | -
r_2200_REV: fatty-acid--CoA ligase (dodecanoate), lipid particle (reversible) | diphosphate + AMP + lauroyl-CoA => CoA + ATP + laurate | lipid particle | 6.2.1.3 | C5DYF9_ZYGRC | -
r_2201: fatty-acid--CoA ligase (tetradecanoate), lipid particle | CoA + ATP + myristate => diphosphate + AMP + myristoyl-CoA | lipid particle | 6.2.1.3 | C5DYF9_ZYGRC | -
r_2201_REV: fatty-acid--CoA ligase (tetradecanoate), lipid particle (reversible) | diphosphate + AMP + myristoyl-CoA => CoA + ATP + myristate | lipid particle | 6.2.1.3 | C5DYF9_ZYGRC | -
r_2202: fatty-acid--CoA ligase (hexadecanoate), lipid particle | CoA + ATP + palmitate => diphosphate + AMP + palmitoyl-CoA | lipid particle | 6.2.1.3 | C5DYF9_ZYGRC | -
r_2202_REV: fatty-acid--CoA ligase (hexadecanoate), lipid particle (reversible) | diphosphate + AMP + palmitoyl-CoA => CoA + ATP + palmitate | lipid particle | 6.2.1.3 | C5DYF9_ZYGRC | -
r_2203: fatty-acid--CoA ligase (hexadecenoate), lipid particle | CoA + ATP + palmitoleate => diphosphate + AMP + palmitoleoyl-CoA(4-) | lipid particle | 6.2.1.3 | C5DYF9_ZYGRC | -
r_2203_REV: fatty-acid--CoA ligase (hexadecenoate), lipid particle (reversible) | diphosphate + AMP + palmitoleoyl-CoA(4-) => CoA + ATP + palmitoleate | lipid particle | 6.2.1.3 | C5DYF9_ZYGRC | -
r_2204: fatty-acid--CoA ligase (octadecanoate), lipid particle | CoA + ATP + stearate => diphosphate + AMP + stearoyl-CoA | lipid particle | 6.2.1.3 | C5DYF9_ZYGRC | -
r_2204_REV: fatty-acid--CoA ligase (octadecanoate), lipid particle (reversible) | diphosphate + AMP + stearoyl-CoA => CoA + ATP + stearate | lipid particle | 6.2.1.3 | C5DYF9_ZYGRC | -
r_2205: fatty-acid--CoA ligase (octadecenoate), lipid particle | CoA + ATP + oleate => diphosphate + AMP + oleoyl-CoA | lipid particle | 6.2.1.3 | C5DYF9_ZYGRC | -
r_2205_REV: fatty-acid--CoA ligase (octadecenoate), lipid particle (reversible) | diphosphate + AMP + oleoyl-CoA => CoA + ATP + oleate | lipid particle | 6.2.1.3 | C5DYF9_ZYGRC | -
r_2206: fatty-acid--CoA ligase (hexadecenoate), peroxisome | ATP + CoA + palmitoleate => AMP + diphosphate + palmitoleoyl-CoA(4-) | peroxisome | 6.2.1.3 | C5DWJ0_ZYGRC | -
r_2206_REV: fatty-acid--CoA ligase (hexadecenoate), peroxisome (reversible) | AMP + diphosphate + palmitoleoyl-CoA(4-) => ATP + CoA + palmitoleate | peroxisome | 6.2.1.3 | C5DWJ0_ZYGRC | -
r_2207: fatty-acid--CoA ligase (octadecanoate), peroxisome | ATP + CoA + stearate => AMP + diphosphate + stearoyl-CoA | peroxisome | 6.2.1.3 | C5DWJ0_ZYGRC | -
r_2207_REV: fatty-acid--CoA ligase (octadecanoate), peroxisome (reversible) | AMP + diphosphate + stearoyl-CoA => ATP + CoA + stearate | peroxisome | 6.2.1.3 | C5DWJ0_ZYGRC | -
r_2208: fatty-acid--CoA ligase (octadecenoate), peroxisome | ATP + CoA + oleate => AMP + diphosphate + oleoyl-CoA | peroxisome | 6.2.1.3 | C5DWJ0_ZYGRC | -
r_2208_REV: fatty-acid--CoA ligase (octadecenoate), peroxisome (reversible) | AMP + diphosphate + oleoyl-CoA => ATP + CoA + oleate | peroxisome | 6.2.1.3 | C5DWJ0_ZYGRC | -
r_2209: fatty-acid--CoA ligase (arachidate), cell envelope | ATP + CoA + arachidate => AMP + diphosphate + icosanoyl-CoA | cell envelope | 6.2.1.3 | C5DYF9_ZYGRC | -
r_2209_REV: fatty-acid--CoA ligase (arachidate), cell envelope (reversible) | AMP + diphosphate + icosanoyl-CoA => ATP + CoA + arachidate | cell envelope | 6.2.1.3 | C5DYF9_ZYGRC | -
r_2210: fatty-acid--CoA ligase (behenate), cell envelope | ATP + CoA + behenate => AMP + diphosphate + docosanoyl-CoA | cell envelope | 6.2.1.3 | C5DYF9_ZYGRC | -
r_2210_REV: fatty-acid--CoA ligase (behenate), cell envelope (reversible) | AMP + diphosphate + docosanoyl-CoA => ATP + CoA + behenate | cell envelope | 6.2.1.3 | C5DYF9_ZYGRC | -
r_2211: fatty-acid--CoA ligase (lignoceric acid), cell envelope | ATP + CoA + lignoceric acid => AMP + diphosphate + tetracosanoyl-CoA | cell envelope | 6.2.1.3 | C5DYF9_ZYGRC | -
r_2211_REV: fatty-acid--CoA ligase (lignoceric acid), cell envelope (reversible) | AMP + diphosphate + tetracosanoyl-CoA => ATP + CoA + lignoceric acid | cell envelope | 6.2.1.3 | C5DYF9_ZYGRC | -
r_2212: fatty-acid--CoA ligase (cerotic acid), cell envelope | ATP + CoA + cerotic acid => AMP + diphosphate + hexacosanoyl-CoA | cell envelope | 6.2.1.3 | C5DYF9_ZYGRC | -
r_2212_REV: fatty-acid--CoA ligase (cerotic acid), cell envelope (reversible) | AMP + diphosphate + hexacosanoyl-CoA => ATP + CoA + cerotic acid | cell envelope | 6.2.1.3 | C5DYF9_ZYGRC | -

Genes: C5DVR9_ZYGRC, C5DXL1_ZYGRC, C5DWJ0_ZYGRC, C5E4J9_ZYGRC, C5DYF9_ZYGRC, C5DS17_ZYGRC, C5E4P6_ZYGRC